Pathway: Acarbose and validamycin biosynthesis - Ornithinimicrobium ciconiae
KEGG pathway orz00525
Organism: Ornithinimicrobium ciconiae (Prokaryotes > Bacteria > Actinomycetota > Ornithinimicrobium)
Derived from the reference map by orthology, which does not show that the pathway is active here.
Class: Metabolism > Biosynthesis of other secondary metabolites

[Reactions]
- D-Glucose 1-phosphate => dTDP-glucose. dTTP + D-Glucose 1-phosphate <=> Diphosphate + dTDP-glucose (R02328, EC 2.7.7.24). Catalysed by glucose-1-phosphate thymidylyltransferase: rfbA (FNH13_01755).
- dTDP-glucose => dTDP-4-oxo-6-deoxy-D-glucose. dTDP-glucose <=> dTDP-4-oxo-6-deoxy-D-glucose + H2O (R06513, EC 4.2.1.46). Catalysed by dTDP-glucose 4,6-dehydratase: rfbB (FNH13_01775).
